One subsystem of EMBL GEMs Thalassolituus oleivorans MIL 1, a genome-scale metabolic model of Thalassolituus oleivorans MIL 1: 120 reactions and 48 genes.
The model file names no subsystems; reactions are grouped by the subsystem or pathway that their identifiers have in BiGG, VMH, KEGG or MetaCyc, so a group may be only a fragment of its pathway.

reaction | equation | compartment | EC | gene rule | PMID
3-oxoacyl-[acyl-carrier-protein] reductase (n-C4:0) | Acetoacetyl-ACP + H+ + NADPH ⇌ (3R)-3-Hydroxyacyl-[acyl-carrier protein] + NADP+ | cytosol | 1.1.1.100 | WP_015485241.1 or WP_015485887.1 or WP_015486804.1 or WP_015487094.1 or WP_015487120.1 or WP_015487163.1 | -
3-hydroxyacyl-[acyl-carrier-protein] dehydratase (n-C4:0) | (3R)-3-Hydroxyacyl-[acyl-carrier protein] → But-2-enoyl-[acyl-carrier protein] + H2O | cytosol | 4.2.1.58 | WP_015487555.1 | -
Enoyl-[acyl-carrier-protein] reductase (NADH) (n-C4:0) | But-2-enoyl-[acyl-carrier protein] + H+ + NADH → Butyryl-ACP (n-C4:0ACP) + NAD+ | cytosol | 2.3.1.- | WP_015486993.1 | -
3-oxoacyl-[acyl-carrier-protein] synthase (n-C6:0) | Butyryl-ACP (n-C4:0ACP) + H+ + Malonyl-[acyl-carrier protein] → 3-Oxohexanoyl-[acyl-carrier protein] + Acyl carrier protein + CO2 | cytosol | 2.3.1.86 | WP_015486634.1 or WP_015487119.1 | -
3-oxoacyl-[acyl-carrier-protein] reductase (n-C6:0) | 3-Oxohexanoyl-[acyl-carrier protein] + H+ + NADPH ⇌ (R)-3-Hydroxyhexanoyl-[acyl-carrier protein] + NADP+ | cytosol | 2.3.1.86 | WP_015485241.1 or WP_015485887.1 or WP_015486804.1 or WP_015487094.1 or WP_015487120.1 or WP_015487163.1 | -
3-hydroxyacyl-[acyl-carrier-protein] dehydratase (n-C6:0) | (R)-3-Hydroxyhexanoyl-[acyl-carrier protein] → H2O + Trans-Hex-2-enoyl-[acyl-carrier protein] | cytosol | 4.2.1.59 | WP_015487555.1 | -
Enoyl-[acyl-carrier-protein] reductase (NADH) (n-C6:0) | H+ + NADH + Trans-Hex-2-enoyl-[acyl-carrier protein] → Hexanoyl-ACP (n-C6:0ACP) + NAD+ | cytosol | 2.3.1.- | WP_015486993.1 | -
3-oxoacyl-[acyl-carrier-protein] synthase (n-C8:0) | H+ + Hexanoyl-ACP (n-C6:0ACP) + Malonyl-[acyl-carrier protein] → 3-Oxooctanoyl-[acyl-carrier protein] + Acyl carrier protein + CO2 | cytosol | 2.3.1.86 | WP_015486634.1 or WP_015487119.1 | -
3-oxoacyl-[acyl-carrier-protein] reductase (n-C8:0) | 3-Oxooctanoyl-[acyl-carrier protein] + H+ + NADPH ⇌ (R)-3-Hydroxyoctanoyl-[acyl-carrier protein] + NADP+ | cytosol | 2.3.1.86 | WP_015485241.1 or WP_015485887.1 or WP_015486804.1 or WP_015487094.1 or WP_015487120.1 or WP_015487163.1 | -
3-hydroxyacyl-[acyl-carrier-protein] dehydratase (n-C8:0) | (R)-3-Hydroxyoctanoyl-[acyl-carrier protein] → H2O + Trans-Oct-2-enoyl-[acyl-carrier protein] | cytosol | 4.2.1.59 | WP_015487555.1 | -
Enoyl-[acyl-carrier-protein] reductase (NADH) (n-C8:0) | H+ + NADH + Trans-Oct-2-enoyl-[acyl-carrier protein] → NAD+ + Octanoyl-ACP (n-C8:0ACP) | cytosol | 2.3.1.- | WP_015486993.1 | -
3-oxoacyl-[acyl-carrier-protein] synthase (n-C10:0) | H+ + Malonyl-[acyl-carrier protein] + Octanoyl-ACP (n-C8:0ACP) → 3-Oxodecanoyl-[acyl-carrier protein] + Acyl carrier protein + CO2 | cytosol | 2.3.1.86 | WP_015486634.1 or WP_015487119.1 | -
3-oxoacyl-[acyl-carrier-protein] reductase (n-C10:0) | 3-Oxodecanoyl-[acyl-carrier protein] + H+ + NADPH ⇌ (R)-3-Hydroxydecanoyl-[acyl-carrier protein] + NADP+ | cytosol | 2.3.1.86 | WP_015485241.1 or WP_015485887.1 or WP_015486804.1 or WP_015487094.1 or WP_015487120.1 or WP_015487163.1 | -
3-hydroxyacyl-[acyl-carrier-protein] dehydratase (n-C10:0) | (R)-3-Hydroxydecanoyl-[acyl-carrier protein] → H2O + Trans-Dec-2-enoyl-[acyl-carrier protein] | cytosol | 4.2.1.59 | WP_015487555.1 | -
Enoyl-[acyl-carrier-protein] reductase (NADH) (n-C10:0) | H+ + NADH + Trans-Dec-2-enoyl-[acyl-carrier protein] → Decanoyl-ACP (n-C10:0ACP) + NAD+ | cytosol | 2.3.1.- | WP_015486993.1 | -
3-oxoacyl-[acyl-carrier-protein] synthase (n-C12:0) | Decanoyl-ACP (n-C10:0ACP) + H+ + Malonyl-[acyl-carrier protein] → 3-Oxododecanoyl-[acyl-carrier protein] + Acyl carrier protein + CO2 | cytosol | 2.3.1.86 | WP_015486634.1 or WP_015487119.1 | -
3-oxoacyl-[acyl-carrier-protein] reductase (n-C12:0) | 3-Oxododecanoyl-[acyl-carrier protein] + H+ + NADPH ⇌ (R)-3-Hydroxydodecanoyl-[acyl-carrier protein] + NADP+ | cytosol | 2.3.1.86 | WP_015485241.1 or WP_015485887.1 or WP_015486804.1 or WP_015487094.1 or WP_015487120.1 or WP_015487163.1 | -
3-hydroxyacyl-[acyl-carrier-protein] dehydratase (n-C12:0) | (R)-3-Hydroxydodecanoyl-[acyl-carrier protein] → H2O + Trans-Dodec-2-enoyl-[acyl-carrier protein] | cytosol | 4.2.1.59 | WP_015487555.1 | -
Enoyl-[acyl-carrier-protein] reductase (NADH) (n-C12:0) | H+ + NADH + Trans-Dodec-2-enoyl-[acyl-carrier protein] → Dodecanoyl-ACP (n-C12:0ACP) + NAD+ | cytosol | 2.3.1.- | WP_015486993.1 | -
3-oxoacyl-[acyl-carrier-protein] synthase (n-C14:0) | Dodecanoyl-ACP (n-C12:0ACP) + H+ + Malonyl-[acyl-carrier protein] → 3-Oxotetradecanoyl-[acyl-carrier protein] + Acyl carrier protein + CO2 | cytosol | 2.3.1.86 | WP_015486634.1 or WP_015487119.1 | -
3-oxoacyl-[acyl-carrier-protein] reductase (n-C14:0) | 3-Oxotetradecanoyl-[acyl-carrier protein] + H+ + NADPH ⇌ (R)-3-Hydroxytetradecanoyl-[acyl-carrier protein] + NADP+ | cytosol | 2.3.1.86 | WP_015485241.1 or WP_015485887.1 or WP_015486804.1 or WP_015487094.1 or WP_015487120.1 or WP_015487163.1 | -
3-hydroxyacyl-[acyl-carrier-protein] dehydratase (n-C14:0) | (R)-3-Hydroxytetradecanoyl-[acyl-carrier protein] → H2O + Trans-Tetradec-2-enoyl-[acyl-carrier protein] | cytosol | 4.2.1.59 | WP_015487555.1 | -
Enoyl-[acyl-carrier-protein] reductase (NADH) (n-C14:0) | H+ + NADH + Trans-Tetradec-2-enoyl-[acyl-carrier protein] → Myristoyl-ACP (n-C14:0ACP) + NAD+ | cytosol | 2.3.1.- | WP_015486993.1 | -
3-oxoacyl-[acyl-carrier-protein] synthase (n-C16:0) | H+ + Malonyl-[acyl-carrier protein] + Myristoyl-ACP (n-C14:0ACP) → 3-Oxohexadecanoyl-[acyl-carrier protein] + Acyl carrier protein + CO2 | cytosol | 2.3.1.86 | WP_015486634.1 or WP_015487119.1 | -
3-oxoacyl-[acyl-carrier-protein] reductase (n-C16:0) | 3-Oxohexadecanoyl-[acyl-carrier protein] + H+ + NADPH ⇌ R-3-hydroxypalmitoyl-[acyl-carrier protein] + NADP+ | cytosol | 2.3.1.86 | WP_015485241.1 or WP_015485887.1 or WP_015486804.1 or WP_015487094.1 or WP_015487120.1 or WP_015487163.1 | -
3-hydroxyacyl-[acyl-carrier-protein] dehydratase (n-C16:0) | R-3-hydroxypalmitoyl-[acyl-carrier protein] → H2O + Trans-Hexadec-2-enoyl-[acyl-carrier protein] | cytosol | 4.2.1.59 | WP_015487555.1 | -
Enoyl-[acyl-carrier-protein] reductase (NADH) (n-C16:0) | H+ + NADH + Trans-Hexadec-2-enoyl-[acyl-carrier protein] → NAD+ + Palmitoyl-ACP (n-C16:0ACP) | cytosol | 1.3.1.9 | WP_015486993.1 | -
3-oxoacyl-[acyl-carrier-protein] synthase (n-C18:0) | H+ + Malonyl-[acyl-carrier protein] + Palmitoyl-ACP (n-C16:0ACP) → 3-Oxooctadecanoyl-[acyl-carrier protein] + Acyl carrier protein + CO2 | cytosol | 2.3.1.41 | WP_015486634.1 or WP_015487119.1 | -
3-oxoacyl-[acyl-carrier-protein] reductase (n-C18:0) | 3-Oxooctadecanoyl-[acyl-carrier protein] + H+ + NADPH ⇌ (R)-3-Hydroxyoctadecanoyl-[acyl-carrier protein] + NADP+ | cytosol | 1.1.1.100 | WP_015485241.1 or WP_015485887.1 or WP_015486804.1 or WP_015487094.1 or WP_015487120.1 or WP_015487163.1 | -
3-hydroxyacyl-[acyl-carrier-protein] dehydratase (n-C18:0) | (R)-3-Hydroxyoctadecanoyl-[acyl-carrier protein] → H2O + Trans-octadec-2-enoyl-[acyl-carrier protein] | cytosol | 4.2.1.61 | WP_015487555.1 | -
Enoyl-[acyl-carrier-protein] reductase (NADH) (n-C18:0) | H+ + NADH + Trans-octadec-2-enoyl-[acyl-carrier protein] → NAD+ + Octadecanoyl-ACP (n-C18:0ACP) | cytosol | 1.3.1.9 | WP_015486993.1 | -
Enoyl-[acyl-carrier-protein] reductase (NADPH) (n-C18:0) | H+ + NADPH + Trans-octadec-2-enoyl-[acyl-carrier protein] → NADP+ + Octadecanoyl-ACP (n-C18:0ACP) | cytosol | 1.3.1.10 | WP_015486993.1 | -
Acyl-[acyl-carrier-protein] synthetase (n-C14:0) | Acyl carrier protein + ATP + Tetradecanoate (n-C14:0) → AMP + Myristoyl-ACP (n-C14:0ACP) + Diphosphate | cytosol | 6.2.1.20 | WP_015487096.1 | -
Acyl-[acyl-carrier-protein] synthetase  (n-C14:1) | Acyl carrier protein + ATP + Tetradecenoate (n-C14:1) → AMP + Diphosphate + Cis-tetradec-7-enoyl-[acyl-carrier protein] (n-C14:1) | cytosol | 6.2.1.20 | WP_015487096.1 | -
3-oxoacyl-[acyl-carrier-protein] synthase (n-C16:1) | H+ + Malonyl-[acyl-carrier protein] + Cis-tetradec-7-enoyl-[acyl-carrier protein] (n-C14:1) → 3-oxo-cis-palm-9-eoyl-[acyl-carrier protein] + Acyl carrier protein + CO2 | cytosol | 2.3.1.41 | WP_015486634.1 or WP_015487119.1 | -
3-oxoacyl-[acyl-carrier-protein] reductase (n-C16:1) | 3-oxo-cis-palm-9-eoyl-[acyl-carrier protein] + H+ + NADPH → (R)-3-hydroxy-cis-palm-9-eoyl-[acyl-carrier protein] + NADP+ | cytosol | 1.1.1.100 | WP_015485241.1 or WP_015485887.1 or WP_015486804.1 or WP_015487094.1 or WP_015487120.1 or WP_015487163.1 | -
3-hydroxyacyl-[acyl-carrier-protein] dehydratase (n-C16:1) | (R)-3-hydroxy-cis-palm-9-eoyl-[acyl-carrier protein] → H2O + Trans-3-cis-9-palmitoleoyl-[acyl-carrier protein] | cytosol | 4.2.1.61 | WP_015487555.1 | -
Enoyl-[acyl-carrier-protein] reductase (NADH) (n-C16:1) | H+ + NADH + Trans-3-cis-9-palmitoleoyl-[acyl-carrier protein] → Cis-hexadec-9-enoyl-[acyl-carrier protein] (n-C16:1) + NAD+ | cytosol | 1.3.1.9 | WP_015486993.1 | -
3-oxoacyl-[acyl-carrier-protein] synthase (n-C18:1) | H+ + Cis-hexadec-9-enoyl-[acyl-carrier protein] (n-C16:1) + Malonyl-[acyl-carrier protein] → 3-oxo-cis-vacc-11-enoyl-[acyl-carrier protein] + Acyl carrier protein + CO2 | cytosol | 2.3.1.179 | WP_015486634.1 or WP_015487119.1 | -
3-oxoacyl-[acyl-carrier-protein] reductase (n-C18:1) | 3-oxo-cis-vacc-11-enoyl-[acyl-carrier protein] + H+ + NADPH → (R)-3-hydroxy-cis-vacc-11-enoyl-[acyl-carrier protein] + NADP+ | cytosol | 1.1.1.100 | WP_015485241.1 or WP_015485887.1 or WP_015486804.1 or WP_015487094.1 or WP_015487120.1 or WP_015487163.1 | -
3-hydroxyacyl-[acyl-carrier-protein] dehydratase (n-C18:1) | (R)-3-hydroxy-cis-vacc-11-enoyl-[acyl-carrier protein] → H2O + Trans-3-cis-11-vacceoyl-[acyl-carrier protein] | cytosol | 4.2.1.61 | WP_015487555.1 | -
Enoyl-[acyl-carrier-protein] reductase (NADH) (n-C18:1) | H+ + NADH + Trans-3-cis-11-vacceoyl-[acyl-carrier protein] → NAD+ + Cis-octadec-11-enoyl-[acyl-carrier protein] (n-C18:1) | cytosol | 1.3.1.9 | WP_015486993.1 | -
Enoyl-[acyl-carrier-protein] reductase (NADPH) (n-C18:1) | H+ + NADPH + Trans-3-cis-11-vacceoyl-[acyl-carrier protein] → NADP+ + Cis-octadec-11-enoyl-[acyl-carrier protein] (n-C18:1) | cytosol | 1.3.1.10 | WP_015486993.1 | -
Acyl-[acyl-carrier-protein] synthetase  (n-C16:0) | Acyl carrier protein + ATP + Hexadecanoate (n-C16:0) → AMP + Palmitoyl-ACP (n-C16:0ACP) + Diphosphate | cytosol | 6.2.1.20 | WP_015487096.1 | -
Acyl-[acyl-carrier-protein] synthetase  (n-C16:1) | Acyl carrier protein + ATP + Hexadecenoate (n-C16:1) → AMP + Cis-hexadec-9-enoyl-[acyl-carrier protein] (n-C16:1) + Diphosphate | cytosol | - | WP_015487096.1 | -
Acyl-[acyl-carrier-protein] synthetase  (n-C18:1) | Acyl carrier protein + ATP + Octadecenoate (n-C18:1) → AMP + Cis-octadec-11-enoyl-[acyl-carrier protein] (n-C18:1) + Diphosphate | cytosol | - | WP_015487096.1 | -
Acyl-[acyl-carrier-protein] synthetase  (n-C18:0) | Acyl carrier protein + ATP + Octadecanoate (n-C18:0) → AMP + Octadecanoyl-ACP (n-C18:0ACP) + Diphosphate | cytosol | 6.2.1.20 | WP_015487096.1 | -
Acyl-[acyl-carrier-protein] synthetase  (n-C12:0) | Acyl carrier protein + ATP + Dodecanoate (n-C12:0) → AMP + Dodecanoyl-ACP (n-C12:0ACP) + Diphosphate | cytosol | 6.2.1. | WP_015487096.1 | -
Acyl-[acyl-carrier-protein] synthetase  (n-C10:0) | Acyl carrier protein + ATP + Decanoate (n-C10:0) → AMP + Decanoyl-ACP (n-C10:0ACP) + Diphosphate | cytosol | 6.2.1.20 | WP_015487096.1 | -
Acyl-[acyl-carrier-protein] synthetase  (n-C8:0) | Acyl carrier protein + ATP + Octanoate (n-C8:0) → AMP + Octanoyl-ACP (n-C8:0ACP) + Diphosphate | cytosol | 6.2.1. | WP_015487096.1 | -
Enoyl-[acyl-carrier-protein] reductase (NADPH) (n-C16:1) | H+ + NADPH + Trans-3-cis-9-palmitoleoyl-[acyl-carrier protein] → Cis-hexadec-9-enoyl-[acyl-carrier protein] (n-C16:1) + NADP+ | cytosol | 1.3.1.10 | WP_015486993.1 | -
Enoyl-[acyl-carrier-protein] reductase (NADPH) (n-C16:0) | H+ + NADPH + Trans-Hexadec-2-enoyl-[acyl-carrier protein] → NADP+ + Palmitoyl-ACP (n-C16:0ACP) | cytosol | 1.3.1.10 | WP_015486993.1 | -
Enoyl-[acyl-carrier-protein] reductase (NADPH) (n-C14:0) | H+ + NADPH + Trans-Tetradec-2-enoyl-[acyl-carrier protein] → Myristoyl-ACP (n-C14:0ACP) + NADP+ | cytosol | 2.3.1.86 | WP_015486993.1 | -
Enoyl-[acyl-carrier-protein] reductase (NADPH) (n-C12:0) | H+ + NADPH + Trans-Dodec-2-enoyl-[acyl-carrier protein] → Dodecanoyl-ACP (n-C12:0ACP) + NADP+ | cytosol | 2.3.1.86 | WP_015486993.1 | -
Enoyl-[acyl-carrier-protein] reductase (NADPH) (n-C10:0) | H+ + NADPH + Trans-Dec-2-enoyl-[acyl-carrier protein] → Decanoyl-ACP (n-C10:0ACP) + NADP+ | cytosol | 2.3.1.86 | WP_015486993.1 | -
Trans-2-decenoyl-ACP isomerase | Trans-Dec-2-enoyl-[acyl-carrier protein] ⇌ Cis-dec-3-enoyl-[acyl-carrier protein] (n-C10:1) | cytosol | - | - | -
3-oxoacyl-[acyl-carrier-protein] synthase (n-C12:1) | Cis-dec-3-enoyl-[acyl-carrier protein] (n-C10:1) + H+ + Malonyl-[acyl-carrier protein] → 3-oxo-cis-dodec-5-enoyl-[acyl-carrier protein] + Acyl carrier protein + CO2 | cytosol | 2.3.1.41 | WP_015486634.1 or WP_015487119.1 | -
3-oxoacyl-[acyl-carrier-protein] reductase (n-C12:1) | 3-oxo-cis-dodec-5-enoyl-[acyl-carrier protein] + H+ + NADPH → (R)-3-hydroxy-cis-dodec-5-enoyl-[acyl-carrier protein] + NADP+ | cytosol | 1.1.1.100 | WP_015485241.1 or WP_015485887.1 or WP_015486804.1 or WP_015487094.1 or WP_015487120.1 or WP_015487163.1 | -
3-hydroxyacyl-[acyl-carrier-protein] dehydratase (n-C12:1) | (R)-3-hydroxy-cis-dodec-5-enoyl-[acyl-carrier protein] → H2O + Trans-3-cis-5-dodecenoyl-[acyl-carrier protein] | cytosol | 4.2.1.61 | WP_015487555.1 | -
Enoyl-[acyl-carrier-protein] reductase (NADH) (n-C12:1) | H+ + NADH + Trans-3-cis-5-dodecenoyl-[acyl-carrier protein] → Cis-dodec-5-enoyl-[acyl-carrier protein] (n-C12:1) + NAD+ | cytosol | 1.3.1.9 | WP_015486993.1 | -
3-oxoacyl-[acyl-carrier-protein] synthase (n-C14:1) | Cis-dodec-5-enoyl-[acyl-carrier protein] (n-C12:1) + H+ + Malonyl-[acyl-carrier protein] → 3-oxo-cis-myristol-7-eoyl-[acyl-carrier protein] + Acyl carrier protein + CO2 | cytosol | 2.3.1.41 | WP_015486634.1 or WP_015487119.1 | -
3-oxoacyl-[acyl-carrier-protein] reductase (n-C14:1) | 3-oxo-cis-myristol-7-eoyl-[acyl-carrier protein] + H+ + NADPH → (R)-3-hydroxy-cis-myristol-7-eoyl-[acyl-carrier protein] + NADP+ | cytosol | 1.1.1.100 | WP_015485241.1 or WP_015485887.1 or WP_015486804.1 or WP_015487094.1 or WP_015487120.1 or WP_015487163.1 | -
3-hydroxyacyl-[acyl-carrier-protein] dehydratase (n-C14:1) | (R)-3-hydroxy-cis-myristol-7-eoyl-[acyl-carrier protein] → H2O + Trans-3-cis-7-myristoleoyl-[acyl-carrier protein] | cytosol | 4.2.1.61 | WP_015487555.1 | -
Enoyl-[acyl-carrier-protein] reductase (NADH) (n-C14:1) | H+ + NADH + Trans-3-cis-7-myristoleoyl-[acyl-carrier protein] → NAD+ + Cis-tetradec-7-enoyl-[acyl-carrier protein] (n-C14:1) | cytosol | 1.3.1.9 | WP_015486993.1 | -
Enoyl-[acyl-carrier-protein] reductase (NADPH) (n-C14:1) | H+ + NADPH + Trans-3-cis-7-myristoleoyl-[acyl-carrier protein] → NADP+ + Cis-tetradec-7-enoyl-[acyl-carrier protein] (n-C14:1) | cytosol | 1.3.1.10 | WP_015486993.1 | -
Enoyl-[acyl-carrier-protein] reductase (NADPH) (n-C12:1) | H+ + NADPH + Trans-3-cis-5-dodecenoyl-[acyl-carrier protein] → Cis-dodec-5-enoyl-[acyl-carrier protein] (n-C12:1) + NADP+ | cytosol | 1.3.1.10 | WP_015486993.1 | -
Enoyl-[acyl-carrier-protein] reductase (NADPH) (n-C8:0) | H+ + NADPH + Trans-Oct-2-enoyl-[acyl-carrier protein] → NADP+ + Octanoyl-ACP (n-C8:0ACP) | cytosol | 2.3.1.86 | WP_015486993.1 | -
Enoyl-[acyl-carrier-protein] reductase (NADPH) (n-C6:0) | H+ + NADPH + Trans-Hex-2-enoyl-[acyl-carrier protein] → Hexanoyl-ACP (n-C6:0ACP) + NADP+ | cytosol | 2.3.1.86 | WP_015486993.1 | -
Enoyl-[acyl-carrier-protein] reductase (NADPH) (n-C4:0) | But-2-enoyl-[acyl-carrier protein] + H+ + NADPH → Butyryl-ACP (n-C4:0ACP) + NADP+ | cytosol | 2.3.1.86 | WP_015486993.1 | -
D-alanine-D-alanine ligase (reversible) | 2 D-Alanine + ATP ⇌ ADP + D-Alanyl-D-alanine + H+ + Phosphate | cytosol | 6.3.2.4 | WP_015485979.1 | -
UDP-N-acetylmuramoyl-L-alanyl-D-glutamyl-meso-2,6-diaminopimeloyl-D-alanyl-D-alanine synthetase | D-Alanyl-D-alanine + ATP + UDP-N-acetylmuramoyl-L-alanyl-D-gamma-glutamyl-meso-2,6-diaminopimelate → ADP + H+ + Phosphate + UDP-N-acetylmuramoyl-L-alanyl-D-glutamyl-meso-2,6-diaminopimeloyl-D-alanyl-D-alanine | cytosol | 6.3.2.10 | WP_015485973.1 | -
Phospho-N-acetylmuramoyl-pentapeptide-transferase (meso-2,6-diaminopimelate) | Undecaprenyl phosphate + UDP-N-acetylmuramoyl-L-alanyl-D-glutamyl-meso-2,6-diaminopimeloyl-D-alanyl-D-alanine → Undecaprenyl-diphospho-N-acetylmuramoyl-L-alanyl-D-glutamyl-meso-2,6-diaminopimeloyl-D-alanyl-D-alanine + UMP | cytosol | 2.7.8.13 | WP_015485974.1 | -
UDP-N-acetylglucosamine-N-acetylmuramyl-(pentapeptide)pyrophosphoryl-undecaprenol N-acetylglucosamine transferase | UDP-N-acetyl-D-glucosamine + Undecaprenyl-diphospho-N-acetylmuramoyl-L-alanyl-D-glutamyl-meso-2,6-diaminopimeloyl-D-alanyl-D-alanine → H+ + Undecaprenyl-diphospho-N-acetylmuramoyl-(N-acetylglucosamine)-L-ala-D-glu-meso-2,6-diaminopimeloyl-D-ala-D-ala + UDP | cytosol | 2.4.1.227 | WP_015485977.1 | -
Ethanolamine ammonia-lyase | Ethanolamine → Acetaldehyde + Ammonium | cytosol | 4.3.1.7 | WP_015487776.1 and WP_015487777.1 | -
Fatty-acid-CoA ligase (decanoate transport via vectoral Co-A coupling) | ATP [cytosol] + CoA [cytosol] + Decanoate (n-C10:0) [periplasm] + H+ [periplasm] → AMP [cytosol] + Decanoyl-CoA (n-C10:0CoA) [cytosol] + H+ [cytosol] + Diphosphate [cytosol] | several | - | WP_015485703.1 or WP_015486765.1 or WP_015488775.1 | -
Fatty-acid-CoA thioesterase (decanoate) | Decanoyl-CoA (n-C10:0CoA) + H2O → CoA + Decanoate (n-C10:0) + H+ | cytosol | 3.1.2.2 | WP_015486422.1 | -
Fatty-acid-CoA ligase (dodecanoate transport via vectoral Co-A coupling) | ATP [cytosol] + CoA [cytosol] + Dodecanoate (n-C12:0) [periplasm] + H+ [periplasm] → AMP [cytosol] + Dodecanoyl-CoA (n-C12:0CoA) [cytosol] + H+ [cytosol] + Diphosphate [cytosol] | several | - | WP_015485703.1 or WP_015486765.1 or WP_015488775.1 | -
Fatty-acid-CoA thioesterase (dodecanoate) | Dodecanoyl-CoA (n-C12:0CoA) + H2O → CoA + Dodecanoate (n-C12:0) + H+ | cytosol | 3.1.2.2 | WP_015486422.1 | -
Fatty-acid-CoA ligase (tetradecanoate transport via vectoral Co-A coupling) | ATP [cytosol] + CoA [cytosol] + H+ [periplasm] + Tetradecanoate (n-C14:0) [periplasm] → AMP [cytosol] + H+ [cytosol] + Diphosphate [cytosol] + Tetradecanoyl-CoA (n-C14:0CoA) [cytosol] | several | - | WP_015485703.1 or WP_015486765.1 or WP_015488775.1 | -
Fatty-acid-CoA thioesterase (tetradecanoate) | H2O + Tetradecanoyl-CoA (n-C14:0CoA) → CoA + H+ + Tetradecanoate (n-C14:0) | cytosol | 3.1.2.2 | WP_015486422.1 or WP_041589011.1 | -
Fatty-acid-CoA ligase (tetradecenoate transport via vectoral Co-A coupling) | ATP [cytosol] + CoA [cytosol] + H+ [periplasm] + Tetradecenoate (n-C14:1) [periplasm] → AMP [cytosol] + H+ [cytosol] + Diphosphate [cytosol] + Tetradecenoyl-CoA (n-C14:1CoA) [cytosol] | several | - | WP_015485703.1 or WP_015488775.1 | -
Fatty-acid-CoA thioesterase (tetradecenoate) | H2O + Tetradecenoyl-CoA (n-C14:1CoA) → CoA + H+ + Tetradecenoate (n-C14:1) | cytosol | - | WP_015486422.1 | -
Fatty-acid-CoA ligase (hexadecanoate transport via vectoral Co-A coupling) | ATP [cytosol] + CoA [cytosol] + H+ [periplasm] + Hexadecanoate (n-C16:0) [periplasm] → AMP [cytosol] + H+ [cytosol] + Palmitoyl-CoA (n-C16:0CoA) [cytosol] + Diphosphate [cytosol] | several | - | WP_015485703.1 or WP_015486765.1 or WP_015488775.1 | -
Fatty-acid-CoA thioesterase (hexadecanoate) | H2O + Palmitoyl-CoA (n-C16:0CoA) → CoA + H+ + Hexadecanoate (n-C16:0) | cytosol | 3.1.2.22 | WP_015486422.1 or WP_041589011.1 | -
Fatty-acid-CoA ligase (hexadecenoate transport via vectoral Co-A coupling) | ATP [cytosol] + CoA [cytosol] + H+ [periplasm] + Hexadecenoate (n-C16:1) [periplasm] → AMP [cytosol] + H+ [cytosol] + Hexadecenoyl-CoA (n-C16:1CoA) [cytosol] + Diphosphate [cytosol] | several | - | WP_015485703.1 or WP_015488775.1 | -
Fatty-acid-CoA thioesterase (hexadecenoate) | H2O + Hexadecenoyl-CoA (n-C16:1CoA) → CoA + H+ + Hexadecenoate (n-C16:1) | cytosol | - | WP_015486422.1 or WP_041589011.1 | -
Fatty-acid-CoA ligase (octadecanoate transport via vectoral Co-A coupling) | ATP [cytosol] + CoA [cytosol] + H+ [periplasm] + Octadecanoate (n-C18:0) [periplasm] → AMP [cytosol] + H+ [cytosol] + Diphosphate [cytosol] + Stearoyl-CoA (n-C18:0CoA) [cytosol] | several | - | WP_015485703.1 or WP_015488775.1 | -
Fatty-acid-CoA thioesterase (octadecanoate) | H2O + Stearoyl-CoA (n-C18:0CoA) → CoA + H+ + Octadecanoate (n-C18:0) | cytosol | 3.1.2.2 | WP_015486422.1 | -
Fatty-acid-CoA ligase (octadecenoate transport via vectoral Co-A coupling) | ATP [cytosol] + CoA [cytosol] + H+ [periplasm] + Octadecenoate (n-C18:1) [periplasm] → AMP [cytosol] + H+ [cytosol] + Octadecenoyl-CoA (n-C18:1CoA) [cytosol] + Diphosphate [cytosol] | several | - | WP_015485703.1 or WP_015488775.1 | -
Fatty-acid-CoA thioesterase (octadecenoate) | H2O + Octadecenoyl-CoA (n-C18:1CoA) → CoA + H+ + Octadecenoate (n-C18:1) | cytosol | - | WP_015486422.1 | -
Fatty-acid-CoA ligase (hexanoate transport via vectoral Co-A coupling) | ATP [cytosol] + CoA [cytosol] + H+ [periplasm] + Hexanoate (n-C6:0) [periplasm] → AMP [cytosol] + H+ [cytosol] + Hexanoyl-CoA (n-C6:0CoA) [cytosol] + Diphosphate [cytosol] | several | - | WP_015485703.1 or WP_015486765.1 or WP_015488775.1 | -
Fatty-acid-CoA thioesterase (hexanoate) | H2O + Hexanoyl-CoA (n-C6:0CoA) → CoA + H+ + Hexanoate (n-C6:0) | cytosol | - | WP_015486422.1 | -
Fatty-acid-CoA ligase (octanoate transport via vectoral Co-A coupling) | ATP [cytosol] + CoA [cytosol] + H+ [periplasm] + Octanoate (n-C8:0) [periplasm] → AMP [cytosol] + H+ [cytosol] + Octanoyl-CoA (n-C8:0CoA) [cytosol] + Diphosphate [cytosol] | several | - | WP_015485703.1 or WP_015486765.1 or WP_015488775.1 | -
Fatty-acid-CoA thioesterase (octanoate) | H2O + Octanoyl-CoA (n-C8:0CoA) → CoA + H+ + Octanoate (n-C8:0) | cytosol | - | WP_015486422.1 | -
Glucosamine-1-phosphate N-acetyltransferase | Acetyl-CoA + D-Glucosamine 1-phosphate → N-Acetyl-D-glucosamine 1-phosphate + CoA + H+ | cytosol | 2.3.1.157 | WP_015488460.1 | -
UDP-N-acetylglucosamine diphosphorylase | N-Acetyl-D-glucosamine 1-phosphate + H+ + UTP → Diphosphate + UDP-N-acetyl-D-glucosamine | cytosol | 2.7.7.23 | WP_015488460.1 | -
UDP-N-acetylglucosamine 1-carboxyvinyltransferase | Phosphoenolpyruvate + UDP-N-acetyl-D-glucosamine → Phosphate + UDP-N-acetyl-3-O-(1-carboxyvinyl)-D-glucosamine | cytosol | 2.5.1.7 | WP_015488195.1 | -
UDP-N-acetylenolpyruvoylglucosamine reductase | H+ + NADPH + UDP-N-acetyl-3-O-(1-carboxyvinyl)-D-glucosamine → NADP+ + UDP-N-acetylmuramate | cytosol | 1.3.1.98 | WP_015487015.1 | -
UDP-N-acetylmuramoyl-L-alanine synthetase | L-Alanine + ATP + UDP-N-acetylmuramate → ADP + H+ + Phosphate + UDP-N-acetylmuramoyl-L-alanine | cytosol | 6.3.2.8 | WP_015485978.1 | -
UDP-N-acetylmuramoyl-L-alanyl-D-glutamate synthetase | ATP + D-Glutamate + UDP-N-acetylmuramoyl-L-alanine → ADP + H+ + Phosphate + UDP-N-acetylmuramoyl-L-alanyl-D-glutamate | cytosol | 6.3.2.9 | WP_015485975.1 | -
UDP-N-acetylmuramoyl-L-alanyl-D-glutamyl-meso-2,6-diaminopimelate synthetase | Meso-2,6-Diaminoheptanedioate + ATP + UDP-N-acetylmuramoyl-L-alanyl-D-glutamate → ADP + H+ + Phosphate + UDP-N-acetylmuramoyl-L-alanyl-D-gamma-glutamyl-meso-2,6-diaminopimelate | cytosol | 6.3.2.13 | WP_015485972.1 | -
Alpha-D-glucose cytidylyltransferase | CTP + D-Glucose 1-phosphate + H+ ⇌ Diphosphate + CDP-glucose | cytosol | 2.7.7.33 | - | -
CDP glucose 4 6 dehydratase | CDP-glucose → H2O + CDP-4-dehydro-6-deoxy-D-glucose | cytosol | 4.2.1.45 | - | -
CDP 4 dehydro 6 deoxyglucose reductase | H+ + NADH + CDP-4-dehydro-6-deoxy-D-glucose → H2O + NAD+ + CDP-4-dehydro-3-6-dideoxy-D-glucose | cytosol | - | - | -
CDP abequose synthase | H+ + NADH + CDP-4-dehydro-3-6-dideoxy-D-glucose → NAD+ + CDP-abequose | cytosol | - | - | -
Glucose-1-phosphate thymidylyltransferase | DTTP + D-Glucose 1-phosphate + H+ → DTDPglucose + Diphosphate | cytosol | 2.7.7.24 | WP_015487658.1 or WP_081601129.1 | -
DTDPglucose 4,6-dehydratase | DTDPglucose → DTDP-4-dehydro-6-deoxy-D-glucose + H2O | cytosol | 4.2.1.46 | WP_015485365.1 or WP_015487659.1 | -
DTDP-4-dehydrorhamnose 3,5-epimerase | DTDP-4-dehydro-6-deoxy-D-glucose → DTDP-4-dehydro-6-deoxy-L-mannose | cytosol | 5.1.3.13 | WP_015487657.1 | -
DTDP-4-dehydrorhamnose reductase | DTDP-4-dehydro-6-deoxy-L-mannose + H+ + NADPH → DTDP-L-rhamnose + NADP+ | cytosol | 1.1.1.133 | WP_041588491.1 | -
UTP-glucose-1-phosphate uridylyltransferase (irreversible) | D-Glucose 1-phosphate + H+ + UTP → Diphosphate + UDPglucose | cytosol | 2.7.7.9 | WP_015487246.1 | -
UDPglucose 6-dehydrogenase | H2O + 2 NAD+ + UDPglucose → 3 H+ + 2 NADH + UDP-D-glucuronate | cytosol | 1.1.1.22 | WP_015486914.1 or WP_015487655.1 | -
Glutamine-fructose-6-phosphate transaminase | D-Fructose 6-phosphate + L-Glutamine → D-Glucosamine 6-phosphate + L-Glutamate | cytosol | 2.6.1.16 | WP_015485266.1 | -
Phosphoglucosamine mutase | D-Glucosamine 1-phosphate ⇌ D-Glucosamine 6-phosphate | cytosol | 5.4.2.10 | WP_015486902.1 or WP_015487834.1 | -
Glutamate racemase | D-Glutamate ⇌ L-Glutamate | cytosol | 5.1.1.3 | WP_015487160.1 | -
Mannose-1-phosphate guanylyltransferase (GDP) | GDP + H+ + D-Mannose 1-phosphate → GDP-D-mannose + Phosphate | cytosol | 2.7.7.22 | WP_015485778.1 or WP_015487669.1 or WP_081601123.1 | -
GDP-mannose mannosyl hydrolase | GDP-D-mannose + H2O → GDP + H+ + D-Mannose | cytosol | - | WP_051052411.1 | -
Myo-inositol 1-phosphatase | H2O + 1D-myo-Inositol 1-phosphate → Myo-Inositol + Phosphate | cytosol | 3.1.3.25 | WP_015488446.1 | -
O-antigen Acetyl-Transferase | Acetyl-CoA + Undecaprenyl diphosphate galactose-rhamnose-mannose-abequose → CoA + Undecaprenyl diphosphate galactose-rhamnose-mannose-abequose-acetyl | cytosol | - | - | -
Undecaprenyl-diphosphatase | H2O + Undecaprenyl diphosphate → H+ + Phosphate + Undecaprenyl phosphate | cytosol | - | WP_015486110.1 | -
Undecaprenyl phosphate 4-amino-4-deoxy L-arabinose synthase | Undecaprenyl phosphate + Uridine 5''-diphospho-{beta}-4-deoxy-4-amino-L-arabinose → Undecaprenyl phosphate-4-amino-4-deoxy-L-arabinose + UDP | cytosol | - | WP_015486637.1 | -

Genes: WP_015487555.1, WP_015485241.1, WP_015485887.1, WP_015486804.1, WP_015487094.1, WP_015487120.1, WP_015487163.1, WP_015486634.1, WP_015487119.1, WP_015487096.1, WP_015485979.1, WP_015486993.1, WP_015487776.1, WP_015487777.1, WP_015486422.1, WP_041589011.1, WP_015485703.1, WP_015486765.1, WP_015488775.1, WP_015488460.1, WP_015487658.1, WP_081601129.1, WP_015487246.1, WP_051052411.1, WP_015485266.1, WP_015487160.1, WP_015485778.1, WP_015487669.1, WP_081601123.1, WP_015488446.1, WP_015485974.1, WP_015486902.1, WP_015487834.1, WP_015487657.1, WP_041588491.1, WP_015485365.1, WP_015487659.1, WP_015485972.1, WP_015488195.1, WP_015485977.1, WP_015485975.1, WP_015485978.1, WP_015487015.1, WP_015486110.1, WP_015486914.1, WP_015487655.1, WP_015485973.1, WP_015486637.1

Subsystem: Cell Envelope Biosynthesis